A KEGG organism pathway
Organism: Spiroplasma diminutum (Prokaryotes > Bacteria > Mycoplasmatota > Spiroplasma)
Genes are placed on KEGG's reference pathway by orthology. The organism may not use every step.

Genes
- rpoB (SDIMI_v3c00450): DNA-directed RNA polymerase subunit beta [K03043; EC 2.7.7.6]
- rpoC (SDIMI_v3c00460): DNA-directed RNA polymerase subunit beta' [K03046; EC 2.7.7.6]
- rpoA (SDIMI_v3c07540): DNA-directed RNA polymerase subunit alpha [K03040; EC 2.7.7.6]
- rpoE (SDIMI_v3c08220): DNA directed RNA polymerase subunit delta [K03048]

The pathway described above: RNA polymerase - Spiroplasma diminutum
KEGG pathway sdi03020
Class: Genetic Information Processing > Transcription
